Organism: Mus musculus (translated from human by orthology)
Evidence: text mining, prediction, high-throughput screens or automatic expansion of pathway diagrams; not curated as such by hand

Text-mined or predicted regulation:
1. Esr1 (Estrogen receptor) regulates transcription of [this gene product] [HTRIdb, PAZAR, DoRothEA confidence D; PMID 18414489]
2. Transcription factors without a cited paper, each regulates transcription of [this gene product]: Ctcf, Egr1, Foxa1, Mitf, Stat1, Tp53, Znf263 [PAZAR, DoRothEA confidence D]; E2f4 [ARACNe-GTEx, PAZAR, DoRothEA confidence D]; Hnf4a [HOCOMOCO, JASPAR, PAZAR, DoRothEA confidence C]; Myc [RegNetwork, TRED, DoRothEA confidence D]; Nr2c2 [JASPAR, ReMap, DoRothEA confidence C]; Nrf1 [ReMap, DoRothEA confidence D]; Tfap2c [ENCODE-proximal, PAZAR, DoRothEA confidence D]

Target: Ndufs6
Identifier: A0A1Y7VM38